Amino Acid Metabolism in Acholeplasma hippikon ATCC 29725
Subsystem of EMBL GEMs Acholeplasma hippikon ATCC 29725, a genome-scale metabolic model of Acholeplasma hippikon ATCC 29725. It holds 5 reactions and 3 genes.
The model file names no subsystems; reactions are grouped by the subsystem or pathway that their identifiers have in BiGG, VMH, KEGG or MetaCyc, so a group may be only a fragment of its pathway.

reaction | equation | compartment | EC | gene rule | PMID
ALAD_L: L-alanine dehydrogenase | L-Alanine + H2O + NAD+ → H+ + NADH + Ammonium + Pyruvate | cytosol | 1.4.1.1 | WP_035368739.1 | -
LDAPAT: LL-diaminopimelate aminotransferase | LL-2,6-Diaminoheptanedioate + 2-Oxoglutarate → L-Glutamate + H+ + H2O + 2,3,4,5-Tetrahydrodipicolinate | cytosol | 2.6.1.83 | - | -
ORNTAC: Ornithine transacetylase | N2-Acetyl-L-ornithine + L-Glutamate ⇌ N-Acetyl-L-glutamate + Ornithine | cytosol | 2.3.1.35 | WP_035368314.1 | -
PACCOAL3: Phenylacetate-CoA ligase (indoleacetate) | ATP + CoA + Indole 3 acetate → AMP + Diphosphate + S-2-(indol-3-yl)acetyl-CoA | cytosol | - | WP_084145076.1 | -
PLPS: Pyridoxal-5-phosphate synthase | Glyceraldehyde 3-phosphate + L-Glutamine + Alpha-D-Ribose 5-phosphate → L-Glutamate + H+ + 3 H2O + Phosphate + Pyridoxal 5'-phosphate | cytosol | - | - | -

Genes: WP_035368739.1, WP_035368314.1, WP_084145076.1